Pentose and glucuronate interconversions - Limnobaculum parvum
KEGG pathway lpv00040
Organism: Limnobaculum parvum (Prokaryotes > Bacteria > Enterobacteria > Limnobaculum)
Genes are placed on KEGG's reference pathway by orthology. The organism may not use every step.
Class: Metabolism > Carbohydrate metabolism

Glucuronate degradation, glucuronate => pyruvate + glyceraldehyde-3P (module M00061, complete in this genome)
Step 1: D-Glucuronate <=> D-Fructuronate (R01482, EC 5.3.1.12). Catalysed by glucuronate isomerase: HYN51_12460.
Step 2: D-Fructuronate <=> D-Mannonate. D-Mannonate + NAD+ <=> D-Fructuronate + NADH + H+ (R02454, EC 1.1.1.57). Catalysed by fructuronate reductase: HYN51_12455, HYN51_08275.
Step 3: D-Mannonate <=> 2-Dehydro-3-deoxy-D-gluconate. D-Mannonate <=> 2-Dehydro-3-deoxy-D-gluconate + H2O (R05606, EC 4.2.1.8). Catalysed by mannonate dehydratase: uxuA (HYN51_12430); mannonate dehydratase: HYN51_08260.
Step 4: 2-Dehydro-3-deoxy-D-gluconate <=> 2-Dehydro-3-deoxy-6-phospho-D-gluconate. ATP + 2-Dehydro-3-deoxy-D-gluconate <=> ADP + 2-Dehydro-3-deoxy-6-phospho-D-gluconate (R01541, EC 2.7.1.45). Catalysed by 2-dehydro-3-deoxygluconokinase: HYN51_08835.
Step 5: 2-Dehydro-3-deoxy-6-phospho-D-gluconate <=> Pyruvate + D-Glyceraldehyde 3-phosphate. 2-Dehydro-3-deoxy-6-phospho-D-gluconate <=> D-Glyceraldehyde 3-phosphate + Pyruvate (R05605, EC 4.1.2.14). Catalysed by 2-dehydro-3-deoxyphosphogluconate aldolase / (4S)-4-hydroxy-2-oxoglutarate aldolase: HYN51_02105.

Further reactions
* UDP-glucose <=> UDP-glucuronate. UDP-glucose + H2O + 2 NAD+ <=> UDP-glucuronate + 2 NADH + 2 H+ (R00286, EC 1.1.1.22). Catalysed by UDPglucose 6-dehydrogenase: HYN51_00200.
* D-Xylulose <=> D-Xylulose 5-phosphate. ATP + D-Xylulose <=> ADP + D-Xylulose 5-phosphate (R01639, EC 2.7.1.17). Catalysed by xylulokinase: xylB (HYN51_09205).
* D-Glucose 1-phosphate => UDP-glucose. UTP + D-Glucose 1-phosphate <=> Diphosphate + UDP-glucose (R00289, EC 2.7.7.9). Catalysed by UTP--glucose-1-phosphate uridylyltransferase: HYN51_00195.
* D-Galacturonate <=> D-Tagaturonate (R01983, EC 5.3.1.12). Catalysed by glucuronate isomerase: HYN51_12460.
* L-Gulonate <=> D-Fructuronate. L-Gulonate + NAD+ <=> D-Fructuronate + NADH + H+ (R10848, EC 1.1.1.380). Catalysed by L-gulonate 5-dehydrogenase: HYN51_08265.
* 3-Dehydro-L-gulonate 6-phosphate => L-Xylulose 5-phosphate. 3-Dehydro-L-gulonate 6-phosphate + H+ <=> L-Xylulose 5-phosphate + CO2 (R07125, EC 4.1.1.85). Catalysed by 3-dehydro-L-gulonate-6-phosphate decarboxylase: ulaD (HYN51_12495).
* L-Xylulose <=> L-Xylulose 1-phosphate. ATP + L-Xylulose <=> ADP + L-Xylulose 1-phosphate (R01902, EC 2.7.1.5). Catalysed by rhamnulokinase: HYN51_09140.
* L-Xylulose 1-phosphate <=> Glycerone phosphate + Glycolaldehyde (R01785, EC 4.1.2.19). Catalysed by rhamnulose-1-phosphate aldolase: rhaD (HYN51_09130).
* 2-Dehydro-3-deoxy-D-xylonate <=> Pyruvate. 2-Dehydro-3-deoxy-D-xylonate <=> Pyruvate + Glycolaldehyde (R01782, EC 4.1.2.28). Catalysed by 2-dehydro-3-deoxy-D-pentonate aldolase: HYN51_02940, HYN51_02285.
* D-Xylose <=> D-Xylulose (R01432, EC 5.3.1.5). Catalysed by xylose isomerase: xylA (HYN51_09200).
* 5-Dehydro-4-deoxy-D-glucuronate <=> (4S)-4,6-Dihydroxy-2,5-dioxohexanoate (R04383, EC 5.3.1.17). Catalysed by 4-deoxy-L-threo-5-hexosulose-uronate ketol-isomerase: HYN51_06710.
* 2-Dehydro-3-deoxy-D-gluconate <=> (4S)-4,6-Dihydroxy-2,5-dioxohexanoate. 2-Dehydro-3-deoxy-D-gluconate + NAD+ <=> (4S)-4,6-Dihydroxy-2,5-dioxohexanoate + NADH + H+ (R01542, EC 1.1.1.127). Catalysed by 2-dehydro-3-deoxy-D-gluconate 5-dehydrogenase: kduD (HYN51_06715).
* D-Ribulose 5-phosphate <=> D-Xylulose 5-phosphate (R01529, EC 5.1.3.1). Catalysed by ribulose-phosphate 3-epimerase: HYN51_08335.
* D-Ribulose <=> D-Ribulose 5-phosphate. ATP + D-Ribulose <=> ADP + D-Ribulose 5-phosphate (R01526, EC 2.7.1.16). Catalysed by L-ribulokinase: HYN51_15180.
* L-Arabinose <=> L-Ribulose (R01761, EC 5.3.1.4). Catalysed by L-arabinose isomerase: HYN51_15185.
* L-Ribulose <=> L-Ribulose 5-phosphate. ATP + L-Ribulose <=> ADP + L-Ribulose 5-phosphate (R02439, EC 2.7.1.16). Catalysed by L-ribulokinase: HYN51_15180.
* L-Ribulose 5-phosphate <=> L-Xylulose 5-phosphate (R03244, EC 5.1.3.22). Catalysed by L-ribulose-5-phosphate 3-epimerase: HYN51_12500.
* L-Ribulose 5-phosphate <=> D-Xylulose 5-phosphate (R05850, EC 5.1.3.4). Catalysed by L-ribulose-5-phosphate 4-epimerase: araD (HYN51_12505), araD (HYN51_15190).

Modules complete in this genome
* Glucuronate degradation, glucuronate => pyruvate + glyceraldehyde-3P (M00061)
